A KEGG organism pathway
Organism: Legionella geestiana (Prokaryotes > Bacteria > other Gammaproteobacteria > Legionella)
Genes are placed on KEGG's reference pathway by orthology. The organism may not use every step.

Reactions
- Succinate semialdehyde => Succinate. Succinate semialdehyde + NAD+ + H2O <=> Succinate + NADH + H+ (R00713, EC 1.2.1.16). Catalysed by succinate-semialdehyde dehydrogenase / glutarate-semialdehyde dehydrogenase: E4T54_01375.
- Succinate semialdehyde => Succinate. Succinate semialdehyde + NADP+ + H2O <=> Succinate + NADPH + H+ (R00714, EC 1.2.1.16, 1.2.1.79). Catalysed by succinate-semialdehyde dehydrogenase / glutarate-semialdehyde dehydrogenase: E4T54_01375.
- L-Glutamate <=> Ammonia + 2-Oxoglutarate. L-Glutamate + NAD+ + H2O <=> 2-Oxoglutarate + Ammonia + NADH + H+ (R00243, EC 1.4.1.2). Catalysed by glutamate dehydrogenase: E4T54_01365.
- L-Glutamate => L-Glutamine. ATP + L-Glutamate + Ammonia <=> ADP + Orthophosphate + L-Glutamine (R00253, EC 6.3.1.2). Catalysed by glutamine synthetase: glnA (E4T54_00295).
- L-Glutamine => Ammonia + L-Glutamate. L-Glutamine + H2O <=> L-Glutamate + Ammonia (R00256, EC 3.5.1.2, 6.3.5.5). Catalysed by glutaminase: glsA (E4T54_00805); carbamoyl-phosphate synthase large subunit: carB (E4T54_07825); carbamoyl-phosphate synthase small subunit: E4T54_08380.
- L-Glutamine => Carbamoyl phosphate. 2 ATP + L-Glutamine + HCO3- + H2O <=> 2 ADP + Orthophosphate + L-Glutamate + Carbamoyl phosphate (R00575, EC 6.3.5.5). Catalysed by carbamoyl-phosphate synthase large subunit: carB; carbamoyl-phosphate synthase small subunit: E4T54_08380.
- L-Glutamine => D-Glucosamine 6-phosphate. L-Glutamine + D-Fructose 6-phosphate <=> L-Glutamate + D-Glucosamine 6-phosphate (R00768, EC 2.6.1.16). Catalysed by glutamine---fructose-6-phosphate transaminase (isomerizing): glmS (E4T54_05395).
- (S)-1-Pyrroline-5-carboxylate <=> L-Glutamate. (S)-1-Pyrroline-5-carboxylate + NAD+ + 2 H2O <=> L-Glutamate + NADH + H+ (R00707, EC 1.2.1.88). Catalysed by RHH-type transcriptional regulator, proline utilization regulon repressor / proline dehydrogenase / delta 1-pyrroline-5-carboxylate dehydrogenase: putA (E4T54_11105).
- (S)-1-Pyrroline-5-carboxylate <=> L-Glutamate. (S)-1-Pyrroline-5-carboxylate + NADP+ + 2 H2O <=> L-Glutamate + NADPH + H+ (R00708, EC 1.2.1.88). Catalysed by RHH-type transcriptional regulator, proline utilization regulon repressor / proline dehydrogenase / delta 1-pyrroline-5-carboxylate dehydrogenase: putA.
- Pyruvate => L-Alanine. L-Alanine + NAD+ + H2O <=> Pyruvate + Ammonia + NADH + H+ (R00396, EC 1.4.1.1). Catalysed by alanine dehydrogenase: ald (E4T54_02545).
- L-Aspartate <=> Oxaloacetate. L-Aspartate + 2-Oxoglutarate <=> Oxaloacetate + L-Glutamate (R00355, EC 2.6.1.1). Catalysed by aspartate aminotransferase: E4T54_05310, E4T54_06080.
- L-Aspartate => Oxaloacetate. L-Aspartate + H2O + Oxygen <=> Oxaloacetate + Ammonia + Hydrogen peroxide (R00357, EC 1.4.3.16). Catalysed by L-aspartate oxidase: nadB (E4T54_10245).
- L-Asparagine => L-Aspartate. L-Asparagine + H2O <=> L-Aspartate + Ammonia (R00485, EC 3.5.1.1). Catalysed by L-asparaginase: ansA (E4T54_06345).
- L-Aspartate <=> L-Asparagine. ATP + L-Aspartate + L-Glutamine + H2O <=> AMP + Diphosphate + L-Asparagine + L-Glutamate (R00578, EC 6.3.5.4). Catalysed by asparagine synthase (glutamine-hydrolysing): asnB (E4T54_10160).
- L-Aspartate => N6-(1,2-Dicarboxyethyl)-AMP. GTP + IMP + L-Aspartate <=> GDP + Orthophosphate + N6-(1,2-Dicarboxyethyl)-AMP (R01135, EC 6.3.4.4). Catalysed by adenylosuccinate synthase: E4T54_03745.
- N6-(1,2-Dicarboxyethyl)-AMP => Fumarate. N6-(1,2-Dicarboxyethyl)-AMP <=> Fumarate + AMP (R01083, EC 4.3.2.2). Catalysed by adenylosuccinate lyase: purB (E4T54_10250).
- L-Aspartate => N-Carbamoyl-L-aspartate. Carbamoyl phosphate + L-Aspartate <=> Orthophosphate + N-Carbamoyl-L-aspartate (R01397, EC 2.1.3.2). Catalysed by aspartate carbamoyltransferase catalytic subunit: E4T54_07845.

The pathway described above: Alanine, aspartate and glutamate metabolism - Legionella geestiana
KEGG pathway lgt00250
Class: Metabolism > Amino acid metabolism
